# Fluorobenzoate degradation - Rhizobium hidalgonense
KEGG pathway rhid00364
Organism: Rhizobium hidalgonense (Prokaryotes > Bacteria > Alphaproteobacteria > Rhizobium)
The steps and any description are KEGG's general ones. This genome's genes are matched to them by orthology.
Class: Metabolism > Xenobiotics biodegradation and metabolism

[Reactions]
  2-Bromomaleylacetate => 2-Maleylacetate. 2-Bromomaleylacetate + NADH + H+ <=> 2-Maleylacetate + NAD+ + Bromide (R07781, EC 1.3.1.32). Catalysed by maleylacetate reductase: FFM81_029535.
  Bromoxynil => 3,5-Dibromo-4-hydroxybenzamide. Bromoxynil + H2O <=> 3,5-Dibromo-4-hydroxybenzamide (R07780, EC 4.2.1.84). Catalysed by nitrile hydratase subunit alpha: nthA (FFM81_007240); nitrile hydratase subunit beta: nthB (FFM81_007245).
  3-Fluorocatechol => 2-Fluoro-cis,cis-muconate. 3-Fluorocatechol + Oxygen <=> 2-Fluoro-cis,cis-muconate (R08114, EC 1.13.11.1). Catalysed by catechol 1,2-dioxygenase: FFM81_009825, FFM81_027315.
  5-Fluoromuconolactone => 2-Maleylacetate. 5-Fluoromuconolactone + H2O <=> 2-Maleylacetate + Hydrofluoric acid (R08120, EC 3.1.1.45). Catalysed by carboxymethylenebutenolidase: FFM81_029665.
  4-Fluorocatechol => 3-Fluoro-cis,cis-muconate. 4-Fluorocatechol + Oxygen <=> 3-Fluoro-cis,cis-muconate (R08115, EC 1.13.11.1). Catalysed by catechol 1,2-dioxygenase: FFM81_009825, FFM81_027315.
  3-Fluoro-cis,cis-muconate <=> 4-Fluoromuconolactone (R08116, EC 5.5.1.1). Catalysed by muconate cycloisomerase: FFM81_027310.
  4-Fluoromuconolactone => 2-Maleylacetate. 4-Fluoromuconolactone + H2O <=> 2-Maleylacetate + Hydrofluoric acid (R08121, EC 3.1.1.45). Catalysed by carboxymethylenebutenolidase: FFM81_029665.
